Tricarboxylic acid cycle in Rhodovulum bhavnagarense

Class: Carbohydrate metabolism. Proteins placed by automatic annotation (unreviewed entries).

Sub-pathway: isocitrate from oxaloacetate
Step 1 of 2: citrate synthase (unknown stereospecificity) (EC 2.3.3.16); citrate (Si)-synthase (EC 2.3.3.1). Genes: EV663_103195 (A0A4R2RIN3)
  oxaloacetate + acetyl-CoA + H2O = citrate + CoA + H(+) [RHEA:16845]
Step 2 of 2: aconitate hydratase (EC 4.2.1.3); 2-methylisocitrate dehydratase (EC 4.2.1.99). Genes: EV663_10377 (A0A4R2REG3)
  citrate = D-threo-isocitrate [RHEA:10336]
  (2S,3R)-3-hydroxybutane-1,2,3-tricarboxylate = 2-methyl-cis-aconitate + H2O [RHEA:17941]

Sub-pathway: succinate from succinyl-CoA (ligase route)
Step 1 of 1: succinate--CoA ligase (ADP-forming) (EC 6.2.1.5); succinate--CoA ligase (GDP-forming) (EC 6.2.1.4). Genes: sucD (EV663_10270, A0A4V2SWG2)
  succinate + ATP + CoA = succinyl-CoA + ADP + phosphate [RHEA:17661]
  GTP + succinate + CoA = succinyl-CoA + GDP + phosphate [RHEA:22120]
Step 1 of 1: succinate--CoA ligase (ADP-forming) (EC 6.2.1.5); succinate--CoA ligase (GDP-forming) (EC 6.2.1.4); malate--CoA ligase (EC 6.2.1.9). Genes: sucC (EV663_10271, A0A4R2RJ95)
  succinate + ATP + CoA = succinyl-CoA + ADP + phosphate [RHEA:17661]
  GTP + succinate + CoA = succinyl-CoA + GDP + phosphate [RHEA:22120]
  (S)-malate + ATP + CoA = (S)-malyl-CoA + ADP + phosphate [RHEA:26193]

Sub-pathway: fumarate from succinate (eukaryal route)
Step 1 of 1: succinate dehydrogenase (EC 1.3.5.1). Genes: EV663_10279 (A0A4R2RSX1), EV663_10280 (A0A4V2SWG3)
  a quinone + succinate = fumarate + a quinol [RHEA:40523]

Sub-pathway: (S)-malate from fumarate
Step 1 of 1: fumarate hydratase (EC 4.2.1.2). Genes: fumC (EV663_1051, A0A4R2RF85)
  (S)-malate = fumarate + H2O [RHEA:12460]

Not placed at a step:
Other members. Genes: EV663_10278 (A0A4R2RHH3)
